L-glutamate degradation IV

Organism: Ostreococcus lucimarinus
Source: OlucimarinusCyc enzyme list, placed on PMN pathways by enzyme name (computationally predicted pathway/genome database)

Reactions in order:
1. L-glutamate + H+ => 4-aminobutanoate + CO2 (EC 4.1.1.15; GLUTDECARBOX-RXN)
   enzyme: glutamate decarboxylase A, encoded by E_GWEUK.2.202.1
2. 4-aminobutanoate + 2-oxoglutarate => succinate semialdehyde + L-glutamate (EC 2.6.1.19; GABATRANSAM-RXN)
   enzyme: 4-aminobutyrate aminotransferase, encoded by E_GWEUK.10.147.1
3. H+ + NADPH + succinate semialdehyde => NADP+ + 4-hydroxybutanoate (EC 1.1.1; RXN-11002)
   enzyme: succinate semialdehyde reductase (NADPH), encoded by GENEWISE_EXT.C_CHR_130203
4. 4-aminobutanoate + pyruvate => succinate semialdehyde + L-alanine (EC 2.6.1.96; RXN-6902)
   no enzyme is linked to this step in the database
   follows step 1
5. succinate semialdehyde + H2O + NAD+ => succinate + NADH + 2 H+ (EC 1.2.1.24; SUCCINATE-SEMIALDEHYDE-DEHYDROGENASE-RXN)
   enzyme: succinate-semialdehyde dehydrogenase, encoded by E_GWEUK.8.169.1
   enzyme: succinate semialdehyde dehydrogenase (NAD+), encoded by E_GWEUK.7.214.1
   follows step 2

Genes (5): E_GWEUK.2.202.1, E_GWEUK.10.147.1, GENEWISE_EXT.C_CHR_130203, E_GWEUK.8.169.1, E_GWEUK.7.214.1

Identifier: PWY-4321
Synonyms: GABA shunt; 4-aminobutyrate shunt; γ-aminobutyrate shunt
Pathway class: L-glutamate Degradation
Evidence in the reference record: computational

Summary (from the reference record of this pathway):
4-aminobutanoate (GABA) is the major inhibitory neurotransmitter in the mammalian brain. Recent findings suggest that GABA has a role as a signal molecule in plants as well [PMID 15003233]. In both animals and plants GABA is produced by the cytosolic enzyme glutamate decarboxylase. GABA is degraded to succinate by the enzymes γ-aminobutyrate transaminase and NAD-dependent succinate semialdehyde dehydrogenase. The transamination of (GABA) with 2-oxoglutarate to form succinate semialdehyde was first discovered in mammalian brain [PMID 13044808]. The action of these three enzymes combined defines a short pathway known as the GABA shunt, since it channels glutamate into the the TCA cycle I (prokaryotic) bypassing two steps of that cycle. This eukaryotic pathway starts at the cytosol, where GABA is formed from glutamate. GABA then enters the mytochondrion, where the other two enzymes operate [PMID 15003233]. An alternative route of converting succinic semialdehyde is via the cytosolic enzyme γ-hydroxybutyrate dehydrogenase. The role of the alternative product 4-hydroxybutyrate in plants is unclear. While mammals only have 2-oxoglutarate-dependent GABA-transaminase (see GABA shunt), both 2-oxoglutarate-dependent and pyruvate-dependent GABA-transaminase activities have been detected in crude plant extracts. The physiological roles and significance of this pathway include: 1) Assimilates carbons from glutamate to succinate which then enters the TCA cycle and thus functions as part of the mechanism plants use to maintain the carbon-nitrogen balance; 2) Protects plants from oxidative stress by providing the mitochondrial respiratory chain with NADH and succinate, generated in the succinic semialdehyde dehydrogenase reaction; 3) Glutamate decarboxylase (GAD) is activated by acidic pH, and that the reaction catalyzed by GAD removes protons suggesting the pathway may also regulate the cytosolic pH balance; 4) The intermediate metabolite γ-aminobutyrate (GABA) is speculated to function as a nitrogen storage form, a deterrent of plant pathogen, an osmo-regulator, and a plant signal molecule involved in pollen tube growth. For a comprehensive review see [PMID 15003233].
